5-phospho-alpha-D-ribose 1-diphosphate biosynthesis in Pectobacterium atrosepticum SCRI1043

Class: Metabolic intermediate biosynthesis. Proteins placed by automatic annotation (unreviewed entries).

Sub-pathway: 5-phospho-alpha-D-ribose 1-diphosphate from D-ribose 5-phosphate (route I)
Step 1 of 1: ribose-phosphate diphosphokinase (EC 2.7.6.1). Genes: prs (ECA2186, Q6D555)
  D-ribose 5-phosphate + ATP = 5-phospho-alpha-D-ribose 1-diphosphate + AMP + H(+) [RHEA:15609]
